# RNA biosynthesis > RNA polymerase II-dependent transcription > RNA polymerase-II phosphorylation/dephosphorylation > group-I phosphatase

Organism: Salvia bowleyana
Source: MapMan bin assignment (PLAZA 5.0)

Genes assigned to this bin (3):
- SalBow5G3383
- SalBow7G4808
- SalBow8G5259

Identifier: 15.3.2.2
Parent bin: RNA biosynthesis > RNA polymerase II-dependent transcription > RNA polymerase-II phosphorylation/dephosphorylation
